Clusters of the STRING functional association network
Organism: Klebsiella pneumoniae subsp. pneumoniae MGH 78578

NADP-dependent oxidoreductase domain: dkgB, yajO, KPN_00525, KPN_01315, KPN_01491
Mixed, incl. Chaperone, and Antioxidant activity: dnaK, dnaJ, KPN_00354, clpP, clpX, lon, htpG, copA, ybbN, ahpC, ahpF, clpS, clpA, aat, trxB, KPN_01190, yeaA, katE, KPN_01401, KPN_01596, KPN_01805, katG, sodC, sodB, tdcC, yegD, yfcG, trxC, clpB, grpE, hslR, hslO, malT, gor, grxC, yibN, ibpB, ibpA, sodA, hslU, hslV, trxA, yccD, cbpA, KPN_04510, groES, groEL-2, msrA
Mixed, incl. Stress response, and HslUV protease complex: dnaK, dnaJ, clpP, clpX, lon, htpG, clpS, clpA, aat, KPN_01401, KPN_01596, tdcC, yegD, trxC, clpB, grpE, hslR, hslO, malT, ibpB, ibpA, hslU, hslV, yccD, cbpA, KPN_04510, groES, groEL-2
Mixed, incl. Ferritin-like, and Stress-induced protein, KGG, repeat: ybhN, ybhO, ybhP, ybhQ, ycaP, KPN_01030, mdoC, mdoG, mdoH, yceK, ycfJ, KPN_01148, yciG, yciF, yciE, KPN_01152, yqaE, KPN_01837, KPN_01839, KPN_01840, KPN_01841, KPN_01842, rimL, ydcG, yfcJ, yfdC, KPN_03146, yhjG
Mixed, incl. Stress-induced protein, KGG, repeat, and Protein of unknown function DUF892, YciF-like: ycaP, KPN_01030, KPN_01148, yciG, yciF, yciE, KPN_01152, KPN_01837, KPN_01839, KPN_01840, KPN_01841, KPN_01842, yfcJ
Mixed, incl. Protein of unknown function DUF892, YciF-like, and Protein of unknown function DUF421: ycaP, KPN_01148, yciG, yciF, yciE, KPN_01152, KPN_01837, KPN_01842
Stress response, and HslUV protease complex: dnaK, dnaJ, clpP, clpX, lon, htpG, KPN_01401, KPN_01596, yegD, trxC, clpB, grpE, hslR, hslO, malT, ibpB, ibpA, hslU, hslV, groES, groEL-2
Stress-induced protein, KGG, repeat, and Protein of unknown function DUF892, YciF-like: KPN_01030, KPN_01839, KPN_01840, KPN_01841, yfcJ
Mixed, incl. Glucan biosynthesis protein MdoG/MdoD, and AsmA-like C-terminal region: ybhN, ybhO, ybhP, ybhQ, mdoC, mdoG, mdoH, yceK, ycfJ, rimL, ydcG, yhjG
ATP-dependent protein folding chaperone, and Stress response: dnaK, dnaJ, clpP, clpX, lon, htpG, KPN_01401, yegD, clpB, grpE, hslR, hslO, hslU, hslV, groES, groEL-2
Mixed, incl. AsmA-like C-terminal region, and Cardiolipin synthase activity: ybhN, ybhO, ybhP, ybhQ, ycfJ, yhjG
Mixed, incl. Glucan biosynthesis protein MdoG/MdoD, and Protein of unknown function DUF1375: mdoC, mdoG, mdoH, yceK, rimL, ydcG
Mixed, incl. ATP-dependent protein folding chaperone, and Heat shock protein DnaJ, cysteine-rich domain superfamily: dnaK, dnaJ, htpG, KPN_01401, yegD, clpB, grpE, hslU, hslV, groES, groEL-2
Mixed, incl. Alpha/Beta hydrolase fold, and Ferritin, prokaryotic-type: nlpC, yaiE, yajB, tesB, metH, ybfN, KPN_01707, KPN_01946, ydcJ, ptrB, KPN_02400, KPN_02401, ftn, ypfH, ypfI, ypfJ, iap, coaA, yjgR
Mixed, incl. Carboxylesterase family, and Ferritin, prokaryotic-type: yaiE, KPN_01946, ydcJ, KPN_02400, KPN_02401, ftn, iap
Mixed, incl. CoA hydrolase activity, and Toluene degradation: tesB, KPN_01707, ypfH, ypfI, ypfJ, yjgR
ATP-dependent protein folding chaperone, and Chaperone DnaJ, C-terminal: dnaK, dnaJ, grpE, groES, groEL-2
Mixed, incl. Phosphotransferase system, and Disaccharide metabolic process: yajF, malZ, KPN_00513, KPN_00514, KPN_00516, nagE, ptsG, malX, KPN_01682, KPN_01683, KPN_01741, KPN_01742, KPN_01743, pfkB, KPN_02577, KPN_02578, KPN_02579, fruA, fruK, fruB, ptsH, ptsI, crr, KPN_02822, KPN_02823, yphH, ascF, ascB, KPN_03076, ptsP, KPN_03261, dhaM, fruA-2, fruB-2, ptsN, yhbJ, ptsO, mtlA, mtlD, mtlR, KPN_04015, KPN_04016, KPN_04017, KPN_04044, KPN_04085, KPN_04086, frvR, treC, treB, treR
Mixed, incl. Phosphotransferase system, EIIC component, type 1, and Disaccharide metabolic process: yajF, malZ, KPN_00513, KPN_00514, KPN_00516, malX, KPN_01682, KPN_01683, KPN_02577, KPN_02579, yphH, ascF, ascB, KPN_03076, KPN_03261, KPN_04015, KPN_04016, KPN_04017, KPN_04044, KPN_04085, KPN_04086, treC, treB, treR
Phosphotransferase system, EIIC component, type 1, and Disaccharide metabolic process: yajF, malZ, KPN_00513, KPN_00514, KPN_00516, malX, KPN_01682, KPN_01683, yphH, KPN_03076, KPN_03261, KPN_04044, KPN_04085, KPN_04086, treC, treB, treR
Mixed, incl. Phosphotransferase system, EIIC component, type 1, and Fructokinase activity: yajF, KPN_00513, KPN_00514, malX, KPN_01682, KPN_01683, yphH, KPN_03076, KPN_03261, KPN_04044, KPN_04085, KPN_04086
Sucrose metabolic process, and Glucokinase: yajF, KPN_00513, KPN_00514, KPN_03261, KPN_04044
Phosphotransferase system, and Tagatose/fructose phosphokinase: nagE, ptsG, KPN_01741, KPN_01742, KPN_01743, pfkB, KPN_02578, fruA, fruK, fruB, ptsH, ptsI, crr, ptsP, dhaM, fruA-2, fruB-2, ptsN, yhbJ, ptsO, mtlA, mtlD, mtlR, frvR
Phosphotransferase system, and Tagatose/fructose phosphokinase: nagE, ptsG, KPN_01741, KPN_01742, KPN_01743, pfkB, KPN_02578, fruA, fruK, fruB, ptsH, ptsI, crr, dhaM, fruA-2, fruB-2
Phosphotransferase system, sugar-specific permease EIIA type 1, and HPr-like superfamily: nagE, KPN_02578, fruA, dhaM, fruB-2
Mixed, incl. Fructose transmembrane transport, and Fructose 1-phosphate kinase: KPN_01741, KPN_01742, KPN_01743, fruK, fruB, fruA-2
Amino sugar metabolic process, and Protein tetramerization: nagC, nagA, nagB, ycfX, KPN_01553, ydhH, cutC, yfhH, nanE, murQ
N-acetylneuraminate catabolic process, and ROK family: nagC, nagA, nagB, ycfX, nanE
Mixed, incl. PTS system mannose/sorbose specific IIA subunit, and PTS system mannose/fructose/sorbose family IID component: yadI, KPN_00546, KPN_00547, KPN_00548, KPN_00549, KPN_00550, KPN_00551, KPN_00552, manX, manY, manZ, manZ-2, manY-2, manX-2, manX-3, KPN_04802, KPN_04803, KPN_04804, KPN_04805
Mixed, incl. PTS system mannose/sorbose specific IIA subunit, and PTS system mannose/fructose/sorbose family IID component: yadI, manX, manY, manZ, manZ-2, manY-2, manX-2, manX-3, KPN_04802, KPN_04803, KPN_04804, KPN_04805
Mixed, incl. PTS system mannose/fructose/sorbose family IID component, and Phosphotransferase system, sorbose subfamily IIB component: manX, manY, manZ, KPN_04802, KPN_04803, KPN_04804, KPN_04805
Mixed, incl. GlmS/FrlB, SIS domain 2, and PTS system sorbose-specific iic component: KPN_00547, KPN_00548, KPN_00549, KPN_00550, KPN_00551, KPN_00552
Starch and sucrose metabolism: KPN_00847, celA, celB, celC, celD, celF, ydjC, KPN_01823, KPN_03069, KPN_03072, KPN_03073, KPN_03074, KPN_03075, KPN_03249, KPN_03250, bglA, KPN_04054, KPN_04055, KPN_04056, KPN_04368, KPN_04369, KPN_04648, KPN_04649, KPN_04650, KPN_04820
Mixed, incl. Phosphotransferase system, EIIC component, type 3, and Phosphotransferase system, EIIB component, type 3: KPN_00847, KPN_01823, KPN_03069, KPN_03072, KPN_03073, KPN_03074, KPN_03075, KPN_03249, KPN_03250, bglA, KPN_04054, KPN_04055, KPN_04056, KPN_04368, KPN_04369, KPN_04648, KPN_04649, KPN_04650, KPN_04820
Mixed, incl. Phosphotransferase system, EIIC component, type 3, and Phosphotransferase system, EIIB component, type 3: KPN_00847, KPN_03069, KPN_03072, KPN_03073, KPN_03074, KPN_03075, KPN_03249, KPN_03250, KPN_04054, KPN_04055, KPN_04056, KPN_04368, KPN_04369, KPN_04820
Phosphotransferase system, cellobiose-type IIC component, and Glycosyl hydrolase family 1: KPN_03249, KPN_03250, KPN_04368, KPN_04369, KPN_04820
Phosphotransferase system, EIIC component, type 3, and Phosphotransferase system, EIIB component, type 3: KPN_03069, KPN_03072, KPN_03073, KPN_03074, KPN_03075
Mixed, incl. Chitin catabolic process, and Phosphotransferase system, EIIB component, type 3: celA, celB, celC, celF, ydjC
Mixed, incl. Hexitol catabolic process, and Sorbitol phosphotransferase enzyme II, N-terminal: nagD, KPN_01119, KPN_01121, KPN_01122, KPN_01123, KPN_01124, srlA, srlE, srlB, srlD, ydjH, agaR, gatY, pfkB-2, gatZ, gatA, gatB, gatC, gatD, agaR-2, KPN_04402, KPN_04407, KPN_04408
Mixed, incl. Sorbitol phosphotransferase enzyme II, N-terminal, and Phosphotransferase system, glucitol/sorbitol-specific IIA component: KPN_01119, KPN_01121, KPN_01122, KPN_01123, KPN_01124, srlA, srlE, srlB, srlD, KPN_04402, KPN_04407, KPN_04408
